EMBL GEMs Halanaerobium saccharolyticum subsp saccharolyticum DSM 6643 type strain DSM 6643: Pentose phosphate pathway
Organism: Halanaerobium saccharolyticum subsp saccharolyticum DSM 6643 type strain DSM 6643
11 reactions and 14 genes.
The model file names no subsystems; reactions are grouped by the subsystem or pathway that their identifiers have in BiGG, VMH, KEGG or MetaCyc, so a group may be only a fragment of its pathway.

reaction | equation | compartment | EC | gene rule | PMID
EDD: 6-phosphogluconate dehydratase | 6-Phospho-D-gluconate → 2-Dehydro-3-deoxy-D-gluconate 6-phosphate + H2O | cytosol | 4.2.1.12 | WP_005487583.1 | -
EDA: 2-dehydro-3-deoxy-phosphogluconate aldolase | 2-Dehydro-3-deoxy-D-gluconate 6-phosphate → Glyceraldehyde 3-phosphate + Pyruvate | cytosol | 4.1.2.55 | WP_005488110.1 or WP_005488255.1 | -
TKT1: Transketolase | Alpha-D-Ribose 5-phosphate + D-Xylulose 5-phosphate ⇌ Glyceraldehyde 3-phosphate + Sedoheptulose 7-phosphate | cytosol | 2.2.1.1 | WP_005487802.1 or WP_005489152.1 or (WP_005489141.1 and WP_005489142.1) | -
TKT2: Transketolase | D-Erythrose 4-phosphate + D-Xylulose 5-phosphate ⇌ D-Fructose 6-phosphate + Glyceraldehyde 3-phosphate | cytosol | 2.2.1.1 | WP_005487802.1 or WP_005489152.1 or (WP_005489141.1 and WP_005489142.1) | -
PFK_3: Phosphofructokinase (s7p) | ATP + Sedoheptulose 7-phosphate → ADP + H+ + Sedoheptulose 1,7-bisphosphate | cytosol | 2.7.1.11 | WP_005487186.1 | -
FBA3: Sedoheptulose 1,7-bisphosphate D-glyceraldehyde-3-phosphate-lyase | Sedoheptulose 1,7-bisphosphate ⇌ Dihydroxyacetone phosphate + D-Erythrose 4-phosphate | cytosol | 4.1.2.13 | WP_005488143.1 or WP_005489318.1 | -
G6PBDH: Beta-D-Glucose-6-phosphate NADP+ 1-oxoreductase | NADP+ + Beta D glucose 6 phosphate → 6-phospho-D-glucono-1,5-lactone + H+ + NADPH | cytosol | 1.1.1.49 | - | -
G6PDH2r: Glucose 6-phosphate dehydrogenase | D-Glucose 6-phosphate + NADP+ ⇌ 6-phospho-D-glucono-1,5-lactone + H+ + NADPH | cytosol | 1.1.1.49 | WP_005489842.1 | -
GND: Phosphogluconate dehydrogenase | 6-Phospho-D-gluconate + NADP+ → CO2 + NADPH + D-Ribulose 5-phosphate | cytosol | 1.1.1.44 | WP_005489845.1 | -
RPE: Ribulose 5-phosphate 3-epimerase | D-Ribulose 5-phosphate ⇌ D-Xylulose 5-phosphate | cytosol | 5.1.3.1 | WP_005488853.1 | -
RPI: Ribose-5-phosphate isomerase | Alpha-D-Ribose 5-phosphate ⇌ D-Ribulose 5-phosphate | cytosol | 5.3.1.6 | WP_005487757.1 | -

Genes: WP_005488110.1, WP_005488255.1, WP_005487583.1, WP_005488143.1, WP_005489318.1, WP_005489842.1, WP_005489845.1, WP_005487186.1, WP_005488853.1, WP_005487757.1, WP_005487802.1, WP_005489152.1, WP_005489141.1, WP_005489142.1